Phosphate and sulfur in Amycolatopsis balhimycina FH 1894 DSM 44591
Subsystem of EMBL GEMs Amycolatopsis balhimycina FH 1894 DSM 44591, a genome-scale metabolic model of Amycolatopsis balhimycina FH 1894 DSM 44591. It holds 7 reactions and 1 gene.
The model file names no subsystems; reactions are grouped by the subsystem or pathway that their identifiers have in BiGG, VMH, KEGG or MetaCyc, so a group may be only a fragment of its pathway.

reaction | equation | compartment | EC | gene rule | PMID
FMN dependent monooxygenase  ethanesulfonate | O2 + Ethanesulfonate + Flavin mononucleotide reduced => Acetaldehyde + FMN + H+ + H2O + Sulfite | cytosol | - | WP_020638393.1 | -
FmnRD dependent monooxygenase  methanesulfonate | Methanesulfonate + O2 + Flavin mononucleotide reduced => Formaldehyde + FMN + H+ + H2O + Sulfite | cytosol | - | WP_020638393.1 | -
FMN dependent monooxygenase  butanesulfonate | O2 + Butanesulfonate + Flavin mononucleotide reduced => Butanal + FMN + H+ + H2O + Sulfite | cytosol | - | WP_020638393.1 | -
FMN dependent monooxygenase  hexanesulfonate | O2 + Flavin mononucleotide reduced + Hexanesulfonate => FMN + H+ + H2O + Sulfite + Hexanal | cytosol | - | WP_020638393.1 | -
FMN dependent monooxygenase  taurine | O2 + Taurine + Flavin mononucleotide reduced => FMN + H+ + H2O + Sulfite + Aminoacetaldehyde | cytosol | - | WP_020638393.1 | -
FMN dependent monooxygenase  sulfoacetate | O2 + Flavin mononucleotide reduced + Sulfoacetate => FMN + Glyoxylate + H+ + H2O + Sulfite | cytosol | - | WP_020638393.1 | -
FMN dependent monooxygenase  isethionate | O2 + Flavin mononucleotide reduced + Isethionate => FMN + Glycolaldehyde + H+ + H2O + Sulfite | cytosol | - | WP_020638393.1 | -